Protein homeostasis > protein quality control > ER Quality Control (ERQC) machinery > BiP chaperone system > ERdj3B-BiP-SDF2 chaperone complex > chaperone component BiP
Prasinoderma coloniale, MapMan bin assignment (PLAZA 5.0)

Identifier: 19.1.1.2.1.1
Parent bin: Protein homeostasis > protein quality control > ER Quality Control (ERQC) machinery > BiP chaperone system > ERdj3B-BiP-SDF2 chaperone complex

Genes assigned to this bin (1):
- PRCOL_00001620
